EMBL GEMs Streptosporangium roseum DSM 43021: Aromatic Acid Breakdown
Organism: Streptosporangium roseum DSM 43021
3 reactions and 3 genes.
The model file names no subsystems; reactions are grouped by the subsystem or pathway that their identifiers have in BiGG, VMH, KEGG or MetaCyc, so a group may be only a fragment of its pathway.

- H+ [periplasm] + 3 Hydroxyphenylacetic acid [periplasm] -> H+ [cytosol] + 3 Hydroxyphenylacetic acid [cytosol]. HPA permease, encoded by WP_012892049.1.
- H+ + Nicotinamide adenine dinucleotide - reduced + O2 + 3 Hydroxyphenylacetic acid -> H2O + Nicotinamide adenine dinucleotide + 3-4-Dihydroxyphenylacetate in the cytosol. HPA monooxygenase (EC 1.14.14.9), no gene assigned.
- Phenylacetic acid [extracellular space] <-> Phenylacetic acid [periplasm]. Phenylacetic acid transport via outer membrane porin, encoded by WP_012892300.1 or WP_012893306.1.